A KEGG organism pathway
Organism: Staphylococcus xylosus SMQ-121 (Prokaryotes > Bacteria > Bacilli > Staphylococcus)
The steps and any description are KEGG's general ones. This genome's genes are matched to them by orthology.

[Reaction sequence 1 (genes listed for only part of it)]
1) L-Glutamate => 4-Aminobutanoate. Reaction R00261. No gene is listed for this step.
2) 4-Aminobutanoate <=> Succinate semialdehyde. 4-Aminobutanoate + 2-Oxoglutarate <=> Succinate semialdehyde + L-Glutamate (R01648, EC 2.6.1.19). Catalysed by 4-aminobutyrate aminotransferase: SXYLSMQ121_0381; 4-aminobutyrate aminotransferase / (S)-3-amino-2-methylpropionate transaminase / 5-aminovalerate transaminase: SXYLSMQ121_0217.
3) Succinate semialdehyde => Succinate. Succinate semialdehyde + NAD+ + H2O <=> Succinate + NADH + H+ (R00713, EC 1.2.1.16). Catalysed by succinate-semialdehyde dehydrogenase / glutarate-semialdehyde dehydrogenase: SXYLSMQ121_0116, SXYLSMQ121_0218. Alternatively: Succinate semialdehyde + NADP+ + H2O <=> Succinate + NADPH + H+ (R00714, EC 1.2.1.16, 1.2.1.79). Catalysed by succinate-semialdehyde dehydrogenase / glutarate-semialdehyde dehydrogenase: SXYLSMQ121_0116, SXYLSMQ121_0218.

[Reaction sequence 2 (genes listed for only part of it)]
1) Acetyl-CoA <=> Acetoacetyl-CoA. 2 Acetyl-CoA <=> CoA + Acetoacetyl-CoA (R00238, EC 2.3.1.9). Catalysed by acetyl-CoA C-acetyltransferase: SXYLSMQ121_0356, SXYLSMQ121_2124.
2) Acetoacetyl-CoA + Acetyl-CoA => (S)-3-Hydroxy-3-methylglutaryl-CoA. (S)-3-Hydroxy-3-methylglutaryl-CoA + CoA <=> Acetyl-CoA + H2O + Acetoacetyl-CoA (R01978, EC 2.3.3.10). Catalysed by hydroxymethylglutaryl-CoA synthase: SXYLSMQ121_0355.
3) (S)-3-Hydroxy-3-methylglutaryl-CoA => Acetoacetate + Acetyl-CoA. Reaction R01360. No gene is listed for this step.
4) Acetoacetate <=> (R)-3-Hydroxybutanoate. (R)-3-Hydroxybutanoate + NAD+ <=> Acetoacetate + NADH + H+ (R01361, EC 1.1.1.30). Catalysed by 3-hydroxybutyrate dehydrogenase: SXYLSMQ121_2206.
5) From the product of step 3: Acetoacetate => Acetone. Reaction R01366. No gene is listed for this step.

[Further reactions]
* Acetoacetate <=> Acetoacetyl-CoA. Succinyl-CoA + Acetoacetate <=> Succinate + Acetoacetyl-CoA (R00410, EC 2.8.3.5). Catalysed by 3-oxoacid CoA-transferase subunit A: SXYLSMQ121_2208; 3-oxoacid CoA-transferase subunit B: SXYLSMQ121_2207.
* Succinate <=> Fumarate. Quinone + Succinate <=> Hydroquinone + Fumarate (R02164, EC 1.3.5.1). Catalysed by succinate dehydrogenase flavoprotein subunit: SXYLSMQ121_1651; succinate dehydrogenase iron-sulfur subunit: SXYLSMQ121_1650; succinate dehydrogenase cytochrome b subunit: SXYLSMQ121_1652.
* Pyruvate => Acetyl-CoA. Acetyl-CoA + Formate <=> CoA + Pyruvate (R00212, EC 2.3.1.54). Catalysed by formate C-acetyltransferase: SXYLSMQ121_0988.
* Pyruvate => (S)-2-Acetolactate. (S)-2-Acetolactate + CO2 <=> 2 Pyruvate (R00226, EC 2.2.1.6). Catalysed by acetolactate synthase I/II/III large subunit: SXYLSMQ121_0852; acetolactate synthase I/III small subunit: SXYLSMQ121_0851.
* (S)-2-Acetolactate => (R)-Acetoin. (S)-2-Acetolactate <=> (R)-Acetoin + CO2 (R02948, EC 4.1.1.5). Catalysed by acetolactate decarboxylase: SXYLSMQ121_0425.
* Pyruvate => Acetyl-CoA. 2 Reduced ferredoxin + Acetyl-CoA + CO2 + 2 H+ <=> 2 Oxidized ferredoxin + Pyruvate + CoA (R01196, EC 1.2.7.11). Catalysed by 2-oxoglutarate/2-oxoacid ferredoxin oxidoreductase subunit alpha: SXYLSMQ121_1515; 2-oxoglutarate/2-oxoacid ferredoxin oxidoreductase subunit beta: SXYLSMQ121_1514.
* Butanoyl-CoA <=> Butanoylphosphate. Butanoyl-CoA + Orthophosphate <=> CoA + Butanoylphosphate (R01174, EC 2.3.1.19). Catalysed by phosphate butyryltransferase: SXYLSMQ121_1272.
* Butanoic acid <=> Butanoylphosphate. ATP + Butanoic acid <=> ADP + Butanoylphosphate (R01688, EC 2.7.2.7). Catalysed by butyrate kinase: SXYLSMQ121_1273.
* (S)-3-Hydroxybutanoyl-CoA <=> Acetoacetyl-CoA. (S)-3-Hydroxybutanoyl-CoA + NAD+ <=> Acetoacetyl-CoA + NADH + H+ (R01975, EC 1.1.1.35). Catalysed by 3-hydroxyacyl-CoA dehydrogenase: SXYLSMQ121_2478.

[Compounds on the reference map, across all species]
Pyruvate; Acetyl-CoA; L-Glutamate; 2-Oxoglutarate; Succinate; Succinyl-CoA; Fumarate; Methanol; Butanoyl-CoA; Acetoacetate; Acetone; Succinate semialdehyde; Butanoic acid; Acetoacetyl-CoA; 4-Aminobutanoate; (S)-3-Hydroxy-3-methylglutaryl-CoA; (R)-Malate; Diacetyl; (R)-Acetoin; Crotonoyl-CoA; 4-Hydroxybutanoic acid; (R)-3-Hydroxybutanoate; (S)-3-Hydroxybutanoyl-CoA; Maleic acid; Butanal; (S)-Acetoin; Propan-2-ol; Vinylacetyl-CoA; Glutaconyl-1-CoA; Butanoylphosphate; 2-Hydroxyglutarate; (R,R)-Butane-2,3-diol; (S,S)-Butane-2,3-diol; 2-Hydroxyglutaryl-CoA; (R)-3-Hydroxybutanoyl-CoA; (R)-3-((R)-3-Hydroxybutanoyloxy)butanoate; (S)-2-Acetolactate; 1-Butanol; Poly-beta-hydroxybutyrate; 3-Butynoate; 3-Butyn-1-al; 3-Butyn-1-ol; 4-Hydroxybutyryl-CoA; Methyl acetate; meso-2,3-Butanediol; Propane; Butane

Name of this pathway: Butanoate metabolism - Staphylococcus xylosus SMQ-121
KEGG pathway sxl00650
Class: Metabolism > Carbohydrate metabolism

[Related pathways]
* Glycolysis / Gluconeogenesis; Citrate cycle (TCA cycle); Alanine, aspartate and glutamate metabolism; Arginine and proline metabolism; Pyruvate metabolism; Vitamin B6 metabolism
